A KEGG organism pathway
Organism: Phytohabitans flavus (Prokaryotes > Bacteria > Actinomycetota > Phytohabitans)
Projected from a reference pathway through KEGG orthologs, so not all of it need apply to this organism.

[Reaction sequence 1 (genes listed for only part of it)]
Step 1: L-Aspartate 4-semialdehyde => 2-Amino-4,5-dihydroxy-6-oxo-7-(phosphooxy)heptanoate. 2-Amino-4,5-dihydroxy-6-oxo-7-(phosphooxy)heptanoate <=> Glycerone phosphate + L-Aspartate 4-semialdehyde (R10673, EC 4.1.2.56). Catalysed by 2-amino-4,5-dihydroxy-6-oxo-7-(phosphooxy)heptanoate synthase: Pflav_059810.
Step 2: 2-Amino-4,5-dihydroxy-6-oxo-7-(phosphooxy)heptanoate => 3-Amino-4-hydroxybenzoate. 2-Amino-4,5-dihydroxy-6-oxo-7-(phosphooxy)heptanoate <=> 3-Amino-4-hydroxybenzoate + Orthophosphate + 2 H2O (R10469, EC 4.1.99.20). Catalysed by 3-amino-4-hydroxybenzoic acid synthase: Pflav_059800.
Step 3: 3-Amino-4-hydroxybenzoate => Grixazone B. Reaction R10720. No gene is listed for this step.

[Further reactions]
- N5-Citryl-D-ornithine => Staphyloferrin A. N5-Citryl-D-ornithine + Citrate + ATP <=> Staphyloferrin A + AMP + Diphosphate (R12354, EC 6.3.2.57). Catalysed by staphyloferrin A synthase: Pflav_024190.
- O-Phospho-L-serine => N-[(2S)-2-Amino-2-carboxyethyl]-L-glutamate. O-Phospho-L-serine + L-Glutamate <=> N-[(2S)-2-Amino-2-carboxyethyl]-L-glutamate + Orthophosphate (R11705, EC 2.5.1.140). Catalysed by N-(2-amino-2-carboxyethyl)-L-glutamate synthase: Pflav_032930.
- 2-[(L-Alanin-3-ylcarbamoyl)methyl]-2-hydroxybutanedioate => 2-[(2-Aminoethylcarbamoyl)methyl]-2-hydroxybutanedioate. 2-[(L-Alanin-3-ylcarbamoyl)methyl]-2-hydroxybutanedioate <=> 2-[(2-Aminoethylcarbamoyl)methyl]-2-hydroxybutanedioate + CO2 (R12309, EC 4.1.1.117). Catalysed by 2-[(L-alanin-3-ylcarbamoyl)methyl]-2-hydroxybutanedioate decarboxylase: sbnH (Pflav_024170).

Name of this pathway: Biosynthesis of various other secondary metabolites - Phytohabitans flavus
KEGG pathway pfla00997
Class: Metabolism > Biosynthesis of other secondary metabolites
